# Fatty acid degradation - Streptomyces griseoviridis
KEGG pathway sgd00071
Organism: Streptomyces griseoviridis (Prokaryotes > Bacteria > Actinomycetota > Streptomyces)
The steps and any description are KEGG's general ones. This genome's genes are matched to them by orthology.
Class: Metabolism > Lipid metabolism

beta-Oxidation (module M00087, complete in this genome):
Step 1: Palmitoyl-CoA => trans-Hexadec-2-enoyl-CoA. Palmitoyl-CoA + FAD <=> trans-Hexadec-2-enoyl-CoA + FADH2 (R01279, EC 1.3.3.6, 1.3.8.7, 1.3.8.8). Catalysed by acyl-CoA oxidase: ELQ87_00565; acyl-CoA dehydrogenase: ELQ87_00645, ELQ87_00650, ELQ87_31190, ELQ87_34120; long-chain-acyl-CoA dehydrogenase: ELQ87_03905, ELQ87_05470, ELQ87_24710.
Step 2: trans-Hexadec-2-enoyl-CoA <=> (S)-3-Hydroxyhexadecanoyl-CoA. (S)-3-Hydroxyhexadecanoyl-CoA <=> trans-Hexadec-2-enoyl-CoA + H2O (R04738, EC 4.2.1.17). Catalysed by enoyl-CoA hydratase: ELQ87_02250, ELQ87_12380; 3-hydroxyacyl-CoA dehydrogenase / enoyl-CoA hydratase / 3-hydroxybutyryl-CoA epimerase: ELQ87_03895, ELQ87_05460.
Step 3: (S)-3-Hydroxyhexadecanoyl-CoA <=> 3-Oxopalmitoyl-CoA. (S)-3-Hydroxyhexadecanoyl-CoA + NAD+ <=> 3-Oxopalmitoyl-CoA + NADH + H+ (R04737, EC 1.1.1.35). Catalysed by 3-hydroxyacyl-CoA dehydrogenase / enoyl-CoA hydratase / 3-hydroxybutyryl-CoA epimerase: ELQ87_03895, ELQ87_05460.
Step 4: 3-Oxopalmitoyl-CoA <=> Tetradecanoyl-CoA + Acetyl-CoA. Tetradecanoyl-CoA + Acetyl-CoA <=> CoA + 3-Oxopalmitoyl-CoA (R03991, EC 2.3.1.16). Catalysed by acetyl-CoA acyltransferase: ELQ87_09095, ELQ87_27610, ELQ87_29230.
Step 5: Tetradecanoyl-CoA => trans-Tetradec-2-enoyl-CoA. Tetradecanoyl-CoA + FAD <=> trans-Tetradec-2-enoyl-CoA + FADH2 (R03990, EC 1.3.3.6, 1.3.8.7, 1.3.8.8). Catalysed by acyl-CoA oxidase: ELQ87_00565; acyl-CoA dehydrogenase: ELQ87_00645, ELQ87_00650, ELQ87_31190, ELQ87_34120; long-chain-acyl-CoA dehydrogenase: ELQ87_03905, ELQ87_05470, ELQ87_24710.
Step 6: trans-Tetradec-2-enoyl-CoA <=> (S)-3-Hydroxytetradecanoyl-CoA. (S)-3-Hydroxytetradecanoyl-CoA <=> trans-Tetradec-2-enoyl-CoA + H2O (R04740, EC 4.2.1.17). Catalysed by enoyl-CoA hydratase: ELQ87_02250, ELQ87_12380; 3-hydroxyacyl-CoA dehydrogenase / enoyl-CoA hydratase / 3-hydroxybutyryl-CoA epimerase: ELQ87_03895, ELQ87_05460.
Step 7: (S)-3-Hydroxytetradecanoyl-CoA <=> 3-Oxotetradecanoyl-CoA. (S)-3-Hydroxytetradecanoyl-CoA + NAD+ <=> 3-Oxotetradecanoyl-CoA + NADH (R04739, EC 1.1.1.35). Catalysed by 3-hydroxyacyl-CoA dehydrogenase / enoyl-CoA hydratase / 3-hydroxybutyryl-CoA epimerase: ELQ87_03895, ELQ87_05460.
Step 8: 3-Oxotetradecanoyl-CoA <=> Lauroyl-CoA + Acetyl-CoA. Lauroyl-CoA + Acetyl-CoA <=> CoA + 3-Oxotetradecanoyl-CoA (R03858, EC 2.3.1.16). Catalysed by acetyl-CoA acyltransferase: ELQ87_09095, ELQ87_27610, ELQ87_29230.
Step 9: Lauroyl-CoA => 2-trans-Dodecenoyl-CoA. Lauroyl-CoA + FAD <=> 2-trans-Dodecenoyl-CoA + FADH2 (R03857, EC 1.3.3.6, 1.3.8.7, 1.3.8.8). Catalysed by acyl-CoA oxidase: ELQ87_00565; acyl-CoA dehydrogenase: ELQ87_00645, ELQ87_00650, ELQ87_31190, ELQ87_34120; long-chain-acyl-CoA dehydrogenase: ELQ87_03905, ELQ87_05470, ELQ87_24710.
Step 10: 2-trans-Dodecenoyl-CoA <=> (S)-3-Hydroxydodecanoyl-CoA. (S)-3-Hydroxydodecanoyl-CoA <=> 2-trans-Dodecenoyl-CoA + H2O (R04170, EC 4.2.1.17). Catalysed by enoyl-CoA hydratase: ELQ87_02250, ELQ87_12380; 3-hydroxyacyl-CoA dehydrogenase / enoyl-CoA hydratase / 3-hydroxybutyryl-CoA epimerase: ELQ87_03895, ELQ87_05460.
Step 11: (S)-3-Hydroxydodecanoyl-CoA <=> 3-Oxododecanoyl-CoA. (S)-3-Hydroxydodecanoyl-CoA + NAD+ <=> 3-Oxododecanoyl-CoA + NADH + H+ (R04741, EC 1.1.1.35). Catalysed by 3-hydroxyacyl-CoA dehydrogenase / enoyl-CoA hydratase / 3-hydroxybutyryl-CoA epimerase: ELQ87_03895, ELQ87_05460.
Step 12: 3-Oxododecanoyl-CoA <=> Decanoyl-CoA + Acetyl-CoA. Decanoyl-CoA + Acetyl-CoA <=> CoA + 3-Oxododecanoyl-CoA (R04742, EC 2.3.1.16). Catalysed by acetyl-CoA acyltransferase: ELQ87_09095, ELQ87_27610, ELQ87_29230.
Step 13: Decanoyl-CoA => trans-Dec-2-enoyl-CoA. Decanoyl-CoA + FAD <=> trans-Dec-2-enoyl-CoA + FADH2 (R04754, EC 1.3.3.6, 1.3.8.7, 1.3.8.8). Catalysed by acyl-CoA oxidase: ELQ87_00565; acyl-CoA dehydrogenase: ELQ87_00645, ELQ87_00650, ELQ87_31190, ELQ87_34120; long-chain-acyl-CoA dehydrogenase: ELQ87_03905, ELQ87_05470, ELQ87_24710.
Step 14: trans-Dec-2-enoyl-CoA <=> (S)-Hydroxydecanoyl-CoA. (S)-Hydroxydecanoyl-CoA <=> trans-Dec-2-enoyl-CoA + H2O (R04744, EC 4.2.1.17). Catalysed by enoyl-CoA hydratase: ELQ87_02250, ELQ87_12380; 3-hydroxyacyl-CoA dehydrogenase / enoyl-CoA hydratase / 3-hydroxybutyryl-CoA epimerase: ELQ87_03895, ELQ87_05460.
Step 15: (S)-Hydroxydecanoyl-CoA <=> 3-Oxodecanoyl-CoA. Reaction R04743. No gene is listed for this step.
Step 16: 3-Oxodecanoyl-CoA <=> Octanoyl-CoA + Acetyl-CoA. Octanoyl-CoA + Acetyl-CoA <=> CoA + 3-Oxodecanoyl-CoA (R03778, EC 2.3.1.16). Catalysed by acetyl-CoA acyltransferase: ELQ87_09095, ELQ87_27610, ELQ87_29230.
Step 17: Octanoyl-CoA => trans-Oct-2-enoyl-CoA. Octanoyl-CoA + FAD <=> trans-Oct-2-enoyl-CoA + FADH2 (R03777, EC 1.3.3.6, 1.3.8.7, 1.3.8.8). Catalysed by acyl-CoA oxidase: ELQ87_00565; acyl-CoA dehydrogenase: ELQ87_00645, ELQ87_00650, ELQ87_31190, ELQ87_34120; long-chain-acyl-CoA dehydrogenase: ELQ87_03905, ELQ87_05470, ELQ87_24710.
Step 18: trans-Oct-2-enoyl-CoA <=> (S)-3-Hydroxyoctanoyl-CoA. (S)-3-Hydroxyoctanoyl-CoA <=> trans-Oct-2-enoyl-CoA + H2O (R04746, EC 4.2.1.17). Catalysed by enoyl-CoA hydratase: ELQ87_02250, ELQ87_12380; 3-hydroxyacyl-CoA dehydrogenase / enoyl-CoA hydratase / 3-hydroxybutyryl-CoA epimerase: ELQ87_03895, ELQ87_05460.
Step 19: (S)-3-Hydroxyoctanoyl-CoA <=> 3-Oxooctanoyl-CoA. (S)-3-Hydroxyoctanoyl-CoA + NAD+ <=> 3-Oxooctanoyl-CoA + NADH + H+ (R04745, EC 1.1.1.35). Catalysed by 3-hydroxyacyl-CoA dehydrogenase / enoyl-CoA hydratase / 3-hydroxybutyryl-CoA epimerase: ELQ87_03895, ELQ87_05460.
Step 20: 3-Oxooctanoyl-CoA <=> Hexanoyl-CoA + Acetyl-CoA. Hexanoyl-CoA + Acetyl-CoA <=> CoA + 3-Oxooctanoyl-CoA (R04747, EC 2.3.1.16). Catalysed by acetyl-CoA acyltransferase: ELQ87_09095, ELQ87_27610, ELQ87_29230.
Step 21: Hexanoyl-CoA => trans-Hex-2-enoyl-CoA. Hexanoyl-CoA + FAD <=> trans-Hex-2-enoyl-CoA + FADH2 (R04751, EC 1.3.3.6, 1.3.8.1, 1.3.8.7, 1.3.8.8). Catalysed by acyl-CoA oxidase: ELQ87_00565; butyryl-CoA dehydrogenase: ELQ87_31125; acyl-CoA dehydrogenase: ELQ87_00645, ELQ87_00650, ELQ87_31190, ELQ87_34120; long-chain-acyl-CoA dehydrogenase: ELQ87_03905, ELQ87_05470, ELQ87_24710.
Step 22: trans-Hex-2-enoyl-CoA <=> (S)-Hydroxyhexanoyl-CoA. (S)-Hydroxyhexanoyl-CoA <=> trans-Hex-2-enoyl-CoA + H2O (R04749, EC 4.2.1.17). Catalysed by enoyl-CoA hydratase: ELQ87_02250, ELQ87_12380; 3-hydroxyacyl-CoA dehydrogenase / enoyl-CoA hydratase / 3-hydroxybutyryl-CoA epimerase: ELQ87_03895, ELQ87_05460.
Step 23: (S)-Hydroxyhexanoyl-CoA <=> 3-Oxohexanoyl-CoA. (S)-Hydroxyhexanoyl-CoA + NAD+ <=> 3-Oxohexanoyl-CoA + NADH + H+ (R04748, EC 1.1.1.35). Catalysed by 3-hydroxyacyl-CoA dehydrogenase / enoyl-CoA hydratase / 3-hydroxybutyryl-CoA epimerase: ELQ87_03895, ELQ87_05460.
Step 24: 3-Oxohexanoyl-CoA <=> Butanoyl-CoA + Acetyl-CoA. Acetyl-CoA + Butanoyl-CoA <=> CoA + 3-Oxohexanoyl-CoA (R01177, EC 2.3.1.16, 2.3.1.9). Catalysed by acetyl-CoA C-acetyltransferase: ELQ87_03900, ELQ87_05465, ELQ87_12675, ELQ87_16700, ELQ87_23055, ELQ87_36535, ELQ87_27610, ELQ87_29230; acetyl-CoA acyltransferase: ELQ87_09095, ELQ87_27610, ELQ87_29230.
Step 25: Butanoyl-CoA => Crotonoyl-CoA. Butanoyl-CoA + FAD <=> FADH2 + Crotonoyl-CoA (R01175, EC 1.3.3.6, 1.3.8.1, 1.3.8.7). Catalysed by acyl-CoA oxidase: ELQ87_00565; butyryl-CoA dehydrogenase: ELQ87_31125; acyl-CoA dehydrogenase: ELQ87_00645, ELQ87_00650, ELQ87_31190, ELQ87_34120.
Step 26: Crotonoyl-CoA <=> (S)-3-Hydroxybutanoyl-CoA. (S)-3-Hydroxybutanoyl-CoA <=> Crotonoyl-CoA + H2O (R03026, EC 4.2.1.17). Catalysed by enoyl-CoA hydratase: ELQ87_02250, ELQ87_12380; 3-hydroxyacyl-CoA dehydrogenase / enoyl-CoA hydratase / 3-hydroxybutyryl-CoA epimerase: ELQ87_03895, ELQ87_05460.
Step 27: (S)-3-Hydroxybutanoyl-CoA <=> Acetoacetyl-CoA. (S)-3-Hydroxybutanoyl-CoA + NAD+ <=> Acetoacetyl-CoA + NADH + H+ (R01975, EC 1.1.1.35). Catalysed by 3-hydroxyacyl-CoA dehydrogenase / enoyl-CoA hydratase / 3-hydroxybutyryl-CoA epimerase: ELQ87_03895, ELQ87_05460.
Step 28: Acetoacetyl-CoA <=> Acetyl-CoA. 2 Acetyl-CoA <=> CoA + Acetoacetyl-CoA (R00238, EC 2.3.1.16, 2.3.1.9). Catalysed by acetyl-CoA C-acetyltransferase: ELQ87_03900, ELQ87_05465, ELQ87_12675, ELQ87_16700, ELQ87_23055, ELQ87_36535, ELQ87_27610, ELQ87_29230; acetyl-CoA acyltransferase: ELQ87_09095, ELQ87_27610, ELQ87_29230.

Further reactions:
Hexadecanoic acid <=> Palmitoyl-CoA. ATP + Hexadecanoic acid + CoA <=> AMP + Palmitoyl-CoA + Diphosphate (R01280, EC 6.2.1.3). Catalysed by long-chain-fatty-acid---CoA ligase: ELQ87_06430, ELQ87_07725, ELQ87_16705, ELQ87_17585, ELQ87_25060, ELQ87_26540, ELQ87_28660, ELQ87_31180, ELQ87_36495, ELQ87_37125, ELQ87_38420.
(S)-3-Hydroxybutanoyl-CoA <=> (R)-3-Hydroxybutanoyl-CoA (R03276, EC 5.1.2.3). Catalysed by 3-hydroxyacyl-CoA dehydrogenase / enoyl-CoA hydratase / 3-hydroxybutyryl-CoA epimerase: ELQ87_03895, ELQ87_05460.
Glutaryl-CoA => Crotonoyl-CoA. Glutaryl-CoA + FAD <=> FADH2 + Crotonoyl-CoA + CO2 (R02487, EC 1.3.8.6). Catalysed by glutaryl-CoA dehydrogenase: ELQ87_30865.
Primary alcohol <=> Aldehyde. Primary alcohol + NAD+ <=> Aldehyde + NADH + H+ (R00623, EC 1.1.1.1). Catalysed by S-(hydroxymethyl)glutathione dehydrogenase / alcohol dehydrogenase: ELQ87_27820, ELQ87_31105, ELQ87_37870; alcohol dehydrogenase, propanol-preferring: ELQ87_01910, ELQ87_05060, ELQ87_25005, ELQ87_36830.
Aldehyde <=> Fatty acid. Aldehyde + NAD+ + H2O <=> Fatty acid + NADH + H+ (R00631, EC 1.2.1.3). Catalysed by aldehyde dehydrogenase (NAD+): ELQ87_14745, ELQ87_17370, ELQ87_27660, ELQ87_31100, ELQ87_36725.
Fatty acid => alpha-Hydroxy fatty acid. [Reduced NADPH---hemoprotein reductase] + Fatty acid + Oxygen <=> alpha-Hydroxy fatty acid + [Oxidized NADPH---hemoprotein reductase] + H2O (R04121, EC 1.14.14.1). Catalysed by cytochrome P450 / NADPH-cytochrome P450 reductase: ELQ87_03150.
Oxidized rubredoxin => Reduced rubredoxin. 2 Reduced rubredoxin + NAD+ + H+ <=> 2 Oxidized rubredoxin + NADH (R02000, EC 1.18.1.3). Catalysed by 3-phenylpropionate/trans-cinnamate dioxygenase ferredoxin reductase component: ELQ87_00220, ELQ87_08100, ELQ87_27040, ELQ87_28775.

Compounds on the reference map, across all species:
CoA; Acetyl-CoA; Aldehyde; Butanoyl-CoA; Palmitoyl-CoA; Fatty acid; Primary alcohol; Acyl-carrier protein; Hexadecanoic acid; Acetoacetyl-CoA; Reduced rubredoxin; Oxidized rubredoxin; Glutarate; Hexadecanal; Glutaryl-CoA; Long-chain fatty acid; 1-Hexadecanol; Crotonoyl-CoA; (S)-3-Hydroxybutanoyl-CoA; Alkane; Lauroyl-CoA; Octanoyl-CoA; Tetradecanoyl-CoA; L-Palmitoylcarnitine; 2-trans-Dodecenoyl-CoA; omega-Hydroxy fatty acid; (R)-3-Hydroxybutanoyl-CoA; alpha-Hydroxy fatty acid; (S)-3-Hydroxyhexadecanoyl-CoA; 3-Oxopalmitoyl-CoA; (S)-3-Hydroxytetradecanoyl-CoA; 3-Oxotetradecanoyl-CoA; (S)-3-Hydroxydodecanoyl-CoA; 3-Oxododecanoyl-CoA; (S)-Hydroxydecanoyl-CoA; 3-Oxodecanoyl-CoA; (S)-3-Hydroxyoctanoyl-CoA; 3-Oxooctanoyl-CoA; (S)-Hydroxyhexanoyl-CoA; 3-Oxohexanoyl-CoA; Hexanoyl-CoA; trans-Hex-2-enoyl-CoA; trans-Hexadec-2-enoyl-CoA; trans-Tetradec-2-enoyl-CoA; Decanoyl-CoA; trans-Dec-2-enoyl-CoA; trans-Oct-2-enoyl-CoA; trans,cis-Lauro-2,6-dienoyl-CoA; cis,cis-3,6-Dodecadienoyl-CoA; Long-chain acyl-[acyl-carrier protein]

Modules complete in this genome:
beta-Oxidation, acyl-CoA synthesis (M00086)
beta-Oxidation (M00087)

Related pathways:
Citrate cycle (TCA cycle); Fatty acid biosynthesis; Glycerolipid metabolism; Glyoxylate and dicarboxylate metabolism; Butanoate metabolism
